# Vesicle trafficking > post-Golgi trafficking > vesicle tethering > RAB-GTPase activities > B-class RAB GTPase

Organism: Ananas comosus
Source: MapMan bin assignment (PLAZA 5.0)

Genes assigned to this bin (2):
- Aco015305
- Aco029403

Identifier: 22.3.4.1.2
Parent bin: Vesicle trafficking > post-Golgi trafficking > vesicle tethering > RAB-GTPase activities
